L-phenylalanine degradation in Pseudoalteromonas ulvae

Class: Amino-acid degradation. Proteins placed by automatic annotation (unreviewed entries).

Sub-pathway: acetoacetate and fumarate from L-phenylalanine
Step 1 of 6: phenylalanine 4-monooxygenase (EC 1.14.16.1). Genes: B1199_08805 (A0A244CS47)
  (6R)-L-erythro-5,6,7,8-tetrahydrobiopterin + L-phenylalanine + O2 = (4aS,6R)-4a-hydroxy-L-erythro-5,6,7,8-tetrahydrobiopterin + L-tyrosine [RHEA:20273]
Step 4 of 6: homogentisate 1,2-dioxygenase (EC 1.13.11.5). Genes: hmgA (B1199_00430, A0A244CT63)
  homogentisate + O2 = 4-maleylacetoacetate + H(+) [RHEA:15449]

Not placed at a step:
Other members. Genes: B1199_03615 (A0A244CUU5)
